Pathway: Aminobenzoate degradation - Nitrosopumilus zosterae
KEGG pathway nzt00627
Organism: Nitrosopumilus zosterae (Prokaryotes > Archaea > Nitrososphaerota > Nitrosopumilus)
Derived from the reference map by orthology, which does not show that the pathway is active here.
Class: Metabolism > Xenobiotics biodegradation and metabolism

Reactions
- Benzoyl phosphate => Benzoate. Benzoyl phosphate + H2O <=> Benzoate + Orthophosphate (R01421, EC 3.6.1.7). Catalysed by acylphosphatase: NZOSNM25_001990.
- Phenol => 4-Hydroxybenzoate. 4-Hydroxybenzoate <=> Phenol + CO2 (R01238, EC 4.1.1.61). Catalysed by flavin prenyltransferase: NZOSNM25_001166.
